Metabolism and regulation

Organism: Erythranthe guttata
Source: Plant Reactome R-MGU-2744345; GO: metabolic process (GO:0008152)

Inferred computationally, by protein orthology, from the curated rice pathway; names of forms and residue numbers follow that pathway's proteins.

Contains the pathways:
- Generation of precursor metabolites and energy
- Amino acid metabolism
- Amine and polyamine biosynthesis
- Carbohydrate metabolism
- Cofactor biosyntheses
- Detoxification
- Hormone signaling, transport, and metabolism
- Secondary metabolism
- Fatty acid and lipid metabolism
- Inorganic nutrients metabolism
- Nucleotide metabolism
- Photorespiration

Participating genes (sub-pathways included) (1206): Migut.A00003.1, Migut.A00021.1, Migut.A00047.1, Migut.A00051.1, Migut.A00084.1, Migut.A00102.1, Migut.A00106.1, Migut.A00123.1, Migut.A00205.1, Migut.A00208.1, Migut.A00209.1, Migut.A00220.1, Migut.A00222.1, Migut.A00238.1, Migut.A00305.1, Migut.A00315.1, Migut.A00316.1, Migut.A00337.1, Migut.A00339.1, Migut.A00340.1, Migut.A00341.1, Migut.A00342.1, Migut.A00344.1, Migut.A00345.1, Migut.A00346.1, Migut.A00349.1, Migut.A00350.1, Migut.A00368.1, Migut.A00369.1, Migut.A00373.1, Migut.A00375.1, Migut.A00377.1, Migut.A00379.1, Migut.A00381.1, Migut.A00427.1, Migut.A00432.1, Migut.A00481.1, Migut.A00521.1, Migut.A00534.1, Migut.A00553.1, Migut.A00575.1, Migut.A00578.1, Migut.A00598.1, Migut.A00599.1, Migut.A00600.1, Migut.A00601.1, Migut.A00602.1, Migut.A00604.1, Migut.A00615.1, Migut.A00616.1, Migut.A00617.1, Migut.A00618.1, Migut.A00619.1, Migut.A00632.1, Migut.A00695.1, Migut.A00712.1, Migut.A00716.1, Migut.A00721.1, Migut.A00722.1, Migut.A00723.1, Migut.A00774.1, Migut.A00830.1, Migut.A00908.1, Migut.A00913.1, Migut.A00996.1, Migut.A01014.1, Migut.A01050.1, Migut.A01097.1, Migut.A01119.1, Migut.A01125.1, Migut.A01128.1, Migut.A01172.1, Migut.B00004.1, Migut.B00021.1, Migut.B00024.1, Migut.B00053.1, Migut.B00065.1, Migut.B00084.1, Migut.B00166.1, Migut.B00171.1, Migut.B00185.1, Migut.B00208.1, Migut.B00266.1, Migut.B00272.1, Migut.B00274.1, Migut.B00304.1, Migut.B00305.1, Migut.B00313.1, Migut.B00369.1, Migut.B00372.1, Migut.B00373.1, Migut.B00391.1, Migut.B00473.1, Migut.B00498.1, Migut.B00506.1, Migut.B00543.1, Migut.B00548.1, Migut.B00559.1, Migut.B00582.1, Migut.B00584.1, Migut.B00590.1, Migut.B00593.1, Migut.B00594.1, Migut.B00595.1, Migut.B00596.1, Migut.B00597.1, Migut.B00643.1, Migut.B00678.1, Migut.B00706.1, Migut.B00709.1, Migut.B00723.1, Migut.B00756.1, Migut.B00757.1, Migut.B00789.1, Migut.B00813.1, Migut.B00818.1, Migut.B00863.1, Migut.B00881.1, Migut.B00885.1, Migut.B00960.1, Migut.B00968.1, Migut.B01073.1, Migut.B01141.1, Migut.B01142.1, Migut.B01155.1, Migut.B01157.1, Migut.B01164.1, Migut.B01172.1, Migut.B01193.1, Migut.B01195.1, Migut.B01245.1, Migut.B01253.1, Migut.B01266.1, Migut.B01280.1, Migut.B01292.1, Migut.B01410.1, Migut.B01461.1, Migut.B01468.1, Migut.B01518.1, Migut.B01561.1, Migut.B01616.1, Migut.B01620.1, Migut.B01621.1, Migut.B01622.1, Migut.B01649.1, Migut.B01650.1, Migut.B01671.1, Migut.B01710.1, Migut.B01743.1, Migut.B01776.1, Migut.B01795.1, Migut.B01799.1, Migut.B01840.1, Migut.B01886.1, Migut.C00011.1, Migut.C00040.1, Migut.C00147.1, Migut.C00330.1, Migut.C00353.1, Migut.C00394.1, Migut.C00397.1, Migut.C00410.1, Migut.C00421.1, Migut.C00423.1, Migut.C00435.1, Migut.C00443.1, Migut.C00457.1, Migut.C00533.1, Migut.C00584.1, Migut.C00593.1, Migut.C00604.1, Migut.C00648.1, Migut.C00683.1, Migut.C00684.1, Migut.C00690.1, Migut.C00704.1, Migut.C00716.1, Migut.C00816.1, Migut.C00836.1, Migut.C00903.1, Migut.C00946.1, Migut.C00978.1, Migut.C00979.1, Migut.C01009.1, Migut.C01043.1, Migut.C01079.1, Migut.C01090.1, Migut.C01121.1, Migut.C01122.1, Migut.C01124.1, Migut.C01158.1, Migut.C01162.1, Migut.C01185.1, Migut.C01187.1, Migut.C01193.1, Migut.C01195.1, Migut.C01199.1, Migut.C01202.1, Migut.C01211.1, Migut.C01212.1, Migut.C01213.1, Migut.C01214.1, Migut.C01215.1, Migut.C01216.1, Migut.C01217.1, Migut.C01218.1, Migut.C01219.1, Migut.C01220.1, Migut.C01221.1, Migut.C01222.1, Migut.C01223.1, Migut.C01224.1, Migut.C01225.1, Migut.C01255.1, Migut.C01271.1, Migut.C01272.1, Migut.C01273.1, Migut.C01282.1, Migut.C01299.1, Migut.C01300.1, Migut.C01303.1, Migut.C01380.1, Migut.C01396.1, Migut.D00013.1, Migut.D00060.1, Migut.D00114.1, Migut.D00123.1, Migut.D00151.1, Migut.D00185.1, Migut.D00244.1, Migut.D00267.1, Migut.D00306.1, Migut.D00332.1, Migut.D00349.1, Migut.D00368.1, Migut.D00373.1, Migut.D00376.1, Migut.D00420.1, Migut.D00454.1, Migut.D00477.1, Migut.D00481.1, Migut.D00495.1, Migut.D00523.1, Migut.D00543.1, Migut.D00551.1, Migut.D00552.1, Migut.D00553.1, Migut.D00554.1, Migut.D00555.1, Migut.D00556.1, Migut.D00557.1, Migut.D00593.1, Migut.D00594.1, Migut.D00598.1, Migut.D00613.1, Migut.D00614.1, Migut.D00633.1, Migut.D00635.1, Migut.D00673.1, Migut.D00703.1, Migut.D00719.1, Migut.D00722.1, Migut.D00723.1, Migut.D00738.1, Migut.D00751.1, Migut.D00754.1, Migut.D00782.1, Migut.D00793.1, Migut.D00811.1, Migut.D00816.1, Migut.D00823.1, Migut.D00838.1, Migut.D00857.1, Migut.D00873.1, Migut.D00874.1, Migut.D00926.1, Migut.D00933.1, Migut.D00949.1, Migut.D00977.1, Migut.D00989.1, Migut.D01066.1, Migut.D01092.1, Migut.D01110.1, Migut.D01111.1, Migut.D01122.1, Migut.D01123.1, Migut.D01130.1, Migut.D01131.1, Migut.D01132.1, Migut.D01162.1, Migut.D01166.1, Migut.D01190.1, Migut.D01194.1, Migut.D01203.1, Migut.D01219.1, Migut.D01228.1, Migut.D01232.1, Migut.D01268.1, Migut.D01272.1, Migut.D01289.1, Migut.D01359.1, Migut.D01436.1, Migut.D01438.1, Migut.D01439.1, Migut.D01468.1, Migut.D01471.1, Migut.D01473.1, Migut.D01532.1, Migut.D01545.1, Migut.D01550.1, Migut.D01552.1, Migut.D01617.1, Migut.D01623.1, Migut.D01697.1, Migut.D01710.1, Migut.D01713.1, Migut.D01760.1, Migut.D01842.1, Migut.D01866.1, Migut.D01886.1, Migut.D01906.1, Migut.D01934.1, Migut.D01940.1, Migut.D01941.1, Migut.D01942.1, Migut.D02011.1, Migut.D02012.1, Migut.D02013.1, Migut.D02014.1, Migut.D02015.1, Migut.D02018.1, Migut.D02020.1, Migut.D02021.1, Migut.D02043.1, Migut.D02050.1, Migut.D02131.1, Migut.D02138.1, Migut.D02145.1, Migut.D02175.1, Migut.D02202.1, Migut.D02208.1, Migut.D02212.1, Migut.D02231.1, Migut.D02256.1, Migut.D02293.1, Migut.D02310.1, Migut.D02314.1, Migut.D02323.1, Migut.D02373.1, Migut.D02377.1, Migut.D02384.1, Migut.D02385.1, Migut.D02399.1, Migut.D02471.1, Migut.D02479.1, Migut.D02480.1, Migut.E00041.1, Migut.E00097.1, Migut.E00107.1, Migut.E00127.1, Migut.E00153.1, Migut.E00155.1, Migut.E00156.1, Migut.E00162.1, Migut.E00194.1, Migut.E00202.1, Migut.E00237.1, Migut.E00254.1, Migut.E00268.1, Migut.E00308.1, Migut.E00338.1, Migut.E00387.1, Migut.E00388.1, Migut.E00398.1, Migut.E00408.1, Migut.E00429.1, Migut.E00445.1, Migut.E00456.1, Migut.E00464.1, Migut.E00478.1, Migut.E00492.1, Migut.E00494.1, Migut.E00508.1, Migut.E00609.1, Migut.E00611.1, Migut.E00651.1, Migut.E00683.1, Migut.E00706.1, Migut.E00738.1, Migut.E00743.1, Migut.E00758.1, Migut.E00783.1, Migut.E00798.1, Migut.E00839.1, Migut.E00912.1, Migut.E00931.1, Migut.E00934.1, Migut.E01016.1, Migut.E01049.1, Migut.E01053.1, Migut.E01086.1, Migut.E01087.1, Migut.E01089.1, Migut.E01102.1, Migut.E01120.1, Migut.E01129.1, Migut.E01155.1, Migut.E01157.1, Migut.E01185.1, Migut.E01292.1, Migut.E01330.1, Migut.E01334.1, Migut.E01376.1, Migut.E01452.1, Migut.E01453.1, Migut.E01460.1, Migut.E01469.1, Migut.E01487.1, Migut.E01489.1, Migut.E01514.1, Migut.E01630.1, Migut.E01674.1, Migut.E01678.1, Migut.E01761.1, Migut.E01791.1, Migut.E01798.1, Migut.E01803.1, Migut.E01808.1, Migut.E01811.1, Migut.F00020.1, Migut.F00029.1, Migut.F00051.1, Migut.F00061.1, Migut.F00074.1, Migut.F00085.1, Migut.F00094.1, Migut.F00128.1, Migut.F00137.1, Migut.F00171.1, Migut.F00206.1, Migut.F00228.1, Migut.F00249.1, Migut.F00375.1, Migut.F00444.1, Migut.F00467.1, Migut.F00481.1, Migut.F00551.1, Migut.F00577.1, Migut.F00601.1, Migut.F00688.1, Migut.F00689.1, Migut.F00691.1, Migut.F00692.1, Migut.F00706.1, Migut.F00713.1, Migut.F00716.1, Migut.F00719.1, Migut.F00741.1, Migut.F00743.1, Migut.F00786.1, Migut.F00794.1, Migut.F00802.1, Migut.F00809.1, Migut.F00824.1, Migut.F00828.1, Migut.F00873.1, Migut.F00911.1, Migut.F00941.1, Migut.F01004.1, Migut.F01051.1, Migut.F01057.1, Migut.F01162.1, Migut.F01192.1, Migut.F01286.1, Migut.F01300.1, Migut.F01392.1, Migut.F01413.1, Migut.F01428.1, Migut.F01436.1, Migut.F01437.1, Migut.F01467.1, Migut.F01507.1, Migut.F01552.1, Migut.F01579.1, Migut.F01584.1, Migut.F01615.1, Migut.F01646.1, Migut.F01647.1, Migut.F01648.1, Migut.F01717.1, Migut.F01752.1, Migut.F01772.1, Migut.F01773.1, Migut.F01774.1, Migut.F01782.1, Migut.F01785.1, Migut.F01823.1, Migut.F01831.1, Migut.F01859.1, Migut.F01872.1, Migut.F01958.1, Migut.F01970.1, Migut.F01977.1, Migut.F01982.1, Migut.F02010.1, Migut.F02026.1, Migut.F02066.1, Migut.F02135.1, Migut.G00021.1, Migut.G00206.1, Migut.G00229.1, Migut.G00309.1, Migut.G00315.1, Migut.G00340.1, Migut.G00367.1, Migut.G00395.1, Migut.G00410.1, Migut.G00420.1, Migut.G00424.1, Migut.G00494.1, Migut.G00543.1, Migut.G00571.1, Migut.G00572.1, Migut.G00598.1, Migut.G00627.1, Migut.G00628.1, Migut.G00629.1, Migut.G00630.1, Migut.G00647.1, Migut.G00658.1, Migut.G00690.1, Migut.G00720.1, Migut.G00723.1, Migut.G00724.1, Migut.G00728.1, Migut.G00729.1, Migut.G00746.1, Migut.G00759.1, Migut.G00765.1, Migut.G00852.1, Migut.G00854.1, Migut.G00913.1, Migut.G00945.1, Migut.G00958.1, Migut.G01054.1, Migut.G01068.1, Migut.G01123.1, Migut.G01160.1, Migut.G01311.1, Migut.G01346.1, Migut.H00023.1, Migut.H00043.1, Migut.H00086.1, Migut.H00094.1, Migut.H00113.1, Migut.H00116.1, Migut.H00120.1, Migut.H00151.1, Migut.H00183.1, Migut.H00192.1, Migut.H00198.1, Migut.H00205.1, Migut.H00220.1, Migut.H00298.1, Migut.H00312.1, Migut.H00317.1, Migut.H00318.1, Migut.H00337.1, Migut.H00393.1, Migut.H00405.1, Migut.H00431.1, Migut.H00468.1, Migut.H00553.1, Migut.H00556.1, Migut.H00558.1, Migut.H00581.1, Migut.H00642.1, Migut.H00667.1, Migut.H00693.1, Migut.H00826.1, Migut.H00866.1, Migut.H00890.1, Migut.H00928.1, Migut.H01010.1, Migut.H01012.1, Migut.H01019.1, Migut.H01081.1, Migut.H01095.1, Migut.H01099.1, Migut.H01104.1, Migut.H01123.1, Migut.H01136.1, Migut.H01138.1, Migut.H01145.1, Migut.H01150.1, Migut.H01321.1, Migut.H01355.1, Migut.H01364.1, Migut.H01518.1, Migut.H01595.1, Migut.H01601.1, Migut.H01612.1, Migut.H01657.1, Migut.H01658.1, Migut.H01663.1, Migut.H01664.1, Migut.H01666.1, Migut.H01668.1, Migut.H01669.1, Migut.H01671.1, Migut.H01689.1, Migut.H01718.1, Migut.H01742.1, Migut.H01771.1, Migut.H01775.1, Migut.H01801.1, Migut.H01815.1, Migut.H01978.1, Migut.H02009.1, Migut.H02010.1, Migut.H02014.1, Migut.H02016.1, Migut.H02026.1, Migut.H02033.1, Migut.H02035.1, Migut.H02072.1, Migut.H02179.1, Migut.H02188.1, Migut.H02226.1, Migut.H02244.1, Migut.H02246.1, Migut.H02258.1, Migut.H02266.1, Migut.H02279.1, Migut.H02280.1, Migut.H02295.1, Migut.H02297.1, Migut.H02299.1, Migut.H02370.1, Migut.H02384.1, Migut.H02387.1, Migut.H02438.1, Migut.H02447.1, Migut.H02466.1, Migut.H02485.1, Migut.H02557.1, Migut.I00003.1, Migut.I00013.1, Migut.I00014.1, Migut.I00018.1, Migut.I00033.1, Migut.I00044.1, Migut.I00061.1, Migut.I00062.1, Migut.I00082.1, Migut.I00108.1, Migut.I00129.1, Migut.I00130.1, Migut.I00184.1, Migut.I00194.1, Migut.I00203.1, Migut.I00206.1, Migut.I00211.1, Migut.I00212.1, Migut.I00270.1, Migut.I00299.1, Migut.I00307.1, Migut.I00341.1, Migut.I00348.1, Migut.I00410.1, Migut.I00415.1, Migut.I00416.1, Migut.I00418.1, Migut.I00488.1, Migut.I00496.1, Migut.I00533.1, Migut.I00538.1, Migut.I00613.1, Migut.I00644.1, Migut.I00678.1, Migut.I00679.1, Migut.I00683.1, Migut.I00737.1, Migut.I00744.1, Migut.I00761.1, Migut.I00770.1, Migut.I00777.1, Migut.I00893.1, Migut.I00931.1, Migut.I00994.1, Migut.I01006.1, Migut.I01053.1, Migut.I01056.1, Migut.I01086.1, Migut.I01090.1, Migut.I01104.1, Migut.I01165.1, Migut.I01184.1, Migut.I01187.1, Migut.J00072.1, Migut.J00132.1, Migut.J00141.1, Migut.J00147.1, Migut.J00158.1, Migut.J00229.1, Migut.J00244.1, Migut.J00245.1, Migut.J00361.1, Migut.J00372.1, Migut.J00420.1, Migut.J00443.1, Migut.J00449.1, Migut.J00464.1, Migut.J00465.1, Migut.J00466.1, Migut.J00470.1, Migut.J00482.1, Migut.J00502.1, Migut.J00534.1, Migut.J00542.1, Migut.J00543.1, Migut.J00544.1, Migut.J00551.1, Migut.J00562.1, Migut.J00592.1, Migut.J00613.1, Migut.J00618.1, Migut.J00668.1, Migut.J00671.1, Migut.J00731.1, Migut.J00754.1, Migut.J00765.1, Migut.J00796.1, Migut.J00824.1, Migut.J00834.1, Migut.J00870.1, Migut.J00882.1, Migut.J00900.1, Migut.J00913.1, Migut.J00934.1, Migut.J00940.1, Migut.J00943.1, Migut.J00975.1, Migut.J00988.1, Migut.J01029.1, Migut.J01047.1, Migut.J01073.1, Migut.J01074.1, Migut.J01095.1, Migut.J01115.1, Migut.J01144.1, Migut.J01173.1, Migut.J01196.1, Migut.J01199.1, Migut.J01204.1, Migut.J01255.1, Migut.J01301.1, Migut.J01304.1, Migut.J01305.1, Migut.J01306.1, Migut.J01307.1, Migut.J01308.1, Migut.J01309.1, Migut.J01310.1, Migut.J01311.1, Migut.J01312.1, Migut.J01313.1, Migut.J01328.1, Migut.J01380.1, Migut.J01381.1, Migut.J01400.1, Migut.J01401.1, Migut.J01406.1, Migut.J01432.1, Migut.J01448.1, Migut.J01451.1, Migut.J01457.1, Migut.J01462.1, Migut.J01488.1, Migut.J01492.1, Migut.J01508.1, Migut.J01607.1, Migut.J01619.1, Migut.J01620.1, Migut.J01639.1, Migut.J01654.1, Migut.J01662.1, Migut.J01670.1, Migut.J01681.1, Migut.J01682.1, Migut.J01706.1, Migut.J01717.1, Migut.J01718.1, Migut.J01768.1, Migut.J01783.1, Migut.J01823.1, Migut.J01830.1, Migut.K00051.1, Migut.K00071.1, Migut.K00079.1, Migut.K00103.1, Migut.K00119.1, Migut.K00123.1, Migut.K00129.1, Migut.K00138.1, Migut.K00167.1, Migut.K00189.1, Migut.K00231.1, Migut.K00260.1, Migut.K00268.1, Migut.K00275.1, Migut.K00286.1, Migut.K00321.1, Migut.K00333.1, Migut.K00348.1, Migut.K00432.1, Migut.K00452.1, Migut.K00475.1, Migut.K00503.1, Migut.K00507.1, Migut.K00515.1, Migut.K00518.1, Migut.K00533.1, Migut.K00534.1, Migut.K00570.1, Migut.K00579.1, Migut.K00586.1, Migut.K00683.1, Migut.K00690.1, Migut.K00740.1, Migut.K00767.1, Migut.K00871.1, Migut.K00891.1, Migut.K00894.1, Migut.K00920.1, Migut.K00939.1, Migut.K00940.1, Migut.K00941.1, Migut.K00942.1, Migut.K00943.1, Migut.K01002.1, Migut.K01067.1, Migut.K01081.1, Migut.K01083.1, Migut.K01090.1, Migut.K01191.1, Migut.K01193.1, Migut.K01235.1, Migut.K01285.1, Migut.K01296.1, Migut.K01326.1, Migut.K01390.1, Migut.K01411.1, Migut.K01420.1, Migut.K01430.1, Migut.K01438.1, Migut.K01481.1, Migut.K01483.1, Migut.L00034.1, Migut.L00087.1, Migut.L00103.1, Migut.L00107.1, Migut.L00109.1, Migut.L00112.1, Migut.L00143.1, Migut.L00148.1, Migut.L00178.1, Migut.L00250.1, Migut.L00254.1, Migut.L00255.1, Migut.L00292.1, Migut.L00324.1, Migut.L00420.1, Migut.L00433.1, Migut.L00447.1, Migut.L00517.1, Migut.L00557.1, Migut.L00568.1, Migut.L00661.1, Migut.L00663.1, Migut.L00727.1, Migut.L00759.1, Migut.L00853.1, Migut.L00869.1, Migut.L00909.1, Migut.L00971.1, Migut.L00982.1, Migut.L00987.1, Migut.L00994.1, Migut.L01014.1, Migut.L01016.1, Migut.L01127.1, Migut.L01128.1, Migut.L01133.1, Migut.L01174.1, Migut.L01183.1, Migut.L01185.1, Migut.L01244.1, Migut.L01303.1, Migut.L01316.1, Migut.L01364.1, Migut.L01369.1, Migut.L01374.1, Migut.L01398.1, Migut.L01401.1, Migut.L01417.1, Migut.L01427.1, Migut.L01456.1, Migut.L01478.1, Migut.L01482.1, Migut.L01492.1, Migut.L01508.1, Migut.L01527.1, Migut.L01535.1, Migut.L01574.1, Migut.L01582.1, Migut.L01587.1, Migut.L01592.1, Migut.L01599.1, Migut.L01609.1, Migut.L01624.1, Migut.L01662.1, Migut.L01685.1, Migut.L01686.1, Migut.L01705.1, Migut.L01718.1, Migut.L01725.1, Migut.L01726.1, Migut.L01727.1, Migut.L01728.1, Migut.L01735.1, Migut.L01757.1, Migut.L01784.1, Migut.L01850.1, Migut.L01853.1, Migut.L01866.1, Migut.L01908.1, Migut.L01914.1, Migut.L01967.1, Migut.L02052.1, Migut.M00052.1, Migut.M00071.1, Migut.M00077.1, Migut.M00088.1, Migut.M00090.1, Migut.M00091.1, Migut.M00096.1, Migut.M00105.1, Migut.M00109.1, Migut.M00115.1, Migut.M00195.1, Migut.M00258.1, Migut.M00341.1, Migut.M00342.1, Migut.M00343.1, Migut.M00344.1, Migut.M00345.1, Migut.M00347.1, Migut.M00348.1, Migut.M00352.1, Migut.M00353.1, Migut.M00354.1, Migut.M00413.1, Migut.M00415.1, Migut.M00439.1, Migut.M00498.1, Migut.M00521.1, Migut.M00539.1, Migut.M00573.1, Migut.M00656.1, Migut.M00661.1, Migut.M00662.1, Migut.M00667.1, Migut.M00682.1, Migut.M00683.1, Migut.M00691.1, Migut.M00712.1, Migut.M00715.1, Migut.M00760.1, Migut.M00778.1, Migut.M00813.1, Migut.M00893.1, Migut.M00899.1, Migut.M00900.1, Migut.M00901.1, Migut.M00913.1, Migut.M00916.1, Migut.M00941.1, Migut.M00942.1, Migut.M00981.1, Migut.M01014.1, Migut.M01062.1, Migut.M01085.1, Migut.M01096.1, Migut.M01152.1, Migut.M01155.1, Migut.M01184.1, Migut.M01210.1, Migut.M01216.1, Migut.M01294.1, Migut.M01321.1, Migut.M01363.1, Migut.M01387.1, Migut.M01391.1, Migut.M01412.1, Migut.M01431.1, Migut.M01447.1, Migut.M01475.1, Migut.M01503.1, Migut.M01506.1, Migut.M01507.1, Migut.M01510.1, Migut.M01515.1, Migut.M01516.1, Migut.M01517.1, Migut.M01518.1, Migut.M01552.1, Migut.M01596.1, Migut.M01618.1, Migut.M01619.1, Migut.M01667.1, Migut.M01668.1, Migut.M01707.1, Migut.M01750.1, Migut.M01755.1, Migut.M01825.1, Migut.M01862.1, Migut.M01868.1, Migut.M01894.1, Migut.M01903.1, Migut.M01905.1, Migut.M01931.1, Migut.M01940.1, Migut.M01942.1, Migut.M01961.1, Migut.M01973.1, Migut.M02005.1, Migut.N00020.1, Migut.N00033.1, Migut.N00082.1, Migut.N00093.1, Migut.N00140.1, Migut.N00163.1, Migut.N00164.1, Migut.N00167.1, Migut.N00183.1, Migut.N00226.1, Migut.N00234.1, Migut.N00236.1, Migut.N00242.1, Migut.N00264.1, Migut.N00327.1, Migut.N00344.1, Migut.N00345.1, Migut.N00346.1, Migut.N00369.1, Migut.N00430.1, Migut.N00457.1, Migut.N00482.1, Migut.N00500.1, Migut.N00514.1, Migut.N00520.1, Migut.N00657.1, Migut.N00665.1, Migut.N00675.1, Migut.N00697.1, Migut.N00707.1, Migut.N00712.1, Migut.N00724.1, Migut.N00725.1, Migut.N00728.1, Migut.N00729.1, Migut.N00774.1, Migut.N00791.1, Migut.N00808.1, Migut.N00833.1, Migut.N00847.1, Migut.N00867.1, Migut.N00868.1, Migut.N00877.1, Migut.N00902.1, Migut.N00912.1, Migut.N00934.1, Migut.N00973.1, Migut.N01048.1, Migut.N01072.1, Migut.N01076.1, Migut.N01078.1, Migut.N01080.1, Migut.N01097.1, Migut.N01099.1, Migut.N01100.1, Migut.N01114.1, Migut.N01162.1, Migut.N01253.1, Migut.N01273.1, Migut.N01275.1, Migut.N01279.1, Migut.N01286.1, Migut.N01318.1, Migut.N01335.1, Migut.N01350.1, Migut.N01351.1, Migut.N01365.1, Migut.N01375.1, Migut.N01379.1, Migut.N01403.1, Migut.N01427.1, Migut.N01531.1, Migut.N01563.1, Migut.N01596.1, Migut.N01624.1, Migut.N01642.1, Migut.N01654.1, Migut.N01657.1, Migut.N01667.1, Migut.N01698.1, Migut.N01701.1, Migut.N01711.1, Migut.N01787.1, Migut.N01815.1, Migut.N01824.1, Migut.N01857.1, Migut.N01863.1, Migut.N01864.1, Migut.N01865.1, Migut.N01866.1, Migut.N01915.1, Migut.N01997.1, Migut.N02048.1, Migut.N02049.1, Migut.N02050.1, Migut.N02092.1, Migut.N02128.1, Migut.N02156.1, Migut.N02218.1, Migut.N02231.1, Migut.N02236.1, Migut.N02240.1, Migut.N02273.1, Migut.N02308.1, Migut.N02314.1, Migut.N02401.1, Migut.N02415.1, Migut.N02421.1, Migut.N02422.1, Migut.N02438.1, Migut.N02484.1, Migut.N02525.1, Migut.N02568.1, Migut.N02581.1, Migut.N02592.1, Migut.N02606.1, Migut.N02706.1, Migut.N02779.1, Migut.N02800.1, Migut.N02804.1, Migut.N02911.1, Migut.N02934.1, Migut.N02976.1, Migut.N02990.1, Migut.N03028.1, Migut.N03033.1, Migut.N03034.1, Migut.N03038.1, Migut.N03047.1, Migut.N03058.1, Migut.N03069.1, Migut.N03147.1, Migut.N03150.1, Migut.N03161.1, Migut.N03187.1, Migut.N03206.1, Migut.N03241.1, Migut.N03242.1, Migut.N03255.1, Migut.N03278.1, Migut.N03324.1, Migut.O00009.1, Migut.O00115.1, Migut.O00124.1, Migut.O00172.1, Migut.O00173.1, Migut.O00174.1, Migut.O00175.1, Migut.O00176.1, Migut.O00177.1, Migut.O00178.1, Migut.O00182.1, Migut.O00185.1, Migut.O00230.1, Migut.O00406.1, Migut.O00445.1, Migut.O00448.1, Migut.O00475.1, Migut.O00487.1, Migut.O00502.1, Migut.O00512.1, Migut.O00560.1, Migut.O00609.1, Migut.O00721.1, Migut.O00723.1, Migut.O00761.1, Migut.O00775.1, Migut.O00792.1, Migut.O00825.1
Oryza sativa Japonica Group genes: CPK13, CPK5, RBOHE, RBOHF